Organism: Capsicum annuum
Source: MapMan bin assignment (PLAZA 5.0)

Genes assigned to this bin (1):
- CAN.G479.63

MapMan bin: Multi-process regulation > circadian clock system > evening oscillator protein (TOC1)
Identifier: 27.1.3
Parent bin: Multi-process regulation > circadian clock system
